Organism: Cordyceps fumosorosea ARSEF 2679. Proteins placed by automatic annotation (unreviewed entries).

Sub-pathway: L-ornithine and urea from L-arginine
Step 1 of 1: arginase (EC 3.5.3.1). Genes: ISF_07031 (A0A167QN30)
  L-arginine + H2O = urea + L-ornithine [RHEA:20569]

Pathway: urea cycle (nitrogen metabolism) in Cordyceps fumosorosea ARSEF 2679.
